Organism: Streptomyces coelicoflavus. Proteins placed by automatic annotation (unreviewed entries).

Sub-pathway: CoA from (R)-pantothenate
Step 1 of 5: pantothenate kinase (EC 2.7.1.33). Genes: coaA (G3I46_15530, A0A6N9UNX3), coaX (G3I46_33305, A0A6N9UUC6)
  (R)-pantothenate + ATP = (R)-4'-phosphopantothenate + ADP + H(+) [RHEA:16373]
Step 3 of 5: phosphopantothenoylcysteine decarboxylase (EC 4.1.1.36); phosphopantothenate--cysteine ligase (CTP) (EC 6.3.2.5). Genes: coaBC (G3I46_29740, A0A6N9US13)
  N-[(R)-4-phosphopantothenoyl]-L-cysteine + H(+) = (R)-4'-phosphopantetheine + CO2 [RHEA:16793]
  (R)-4'-phosphopantothenate + L-cysteine + CTP = N-[(R)-4-phosphopantothenoyl]-L-cysteine + CMP + diphosphate + H(+) [RHEA:19397]
Step 4 of 5: pantetheine-phosphate adenylyltransferase (EC 2.7.7.3). Genes: coaD (G3I46_18140, A0A6N9UL55)
  (R)-4'-phosphopantetheine + ATP + H(+) = 3'-dephospho-CoA + diphosphate [RHEA:19801]
Step 5 of 5: dephospho-CoA kinase (EC 2.7.1.24). Genes: coaE (G3I46_14000, A0A6N9UM23)
  3'-dephospho-CoA + ATP = ADP + CoA + H(+) [RHEA:18245]

Pathway: coenzyme A biosynthesis (cofactor biosynthesis) in Streptomyces coelicoflavus.
